Dimethylallyl diphosphate biosynthesis in Usitatibacter rugosus

Class: Isoprenoid biosynthesis. Proteins placed by automatic annotation (unreviewed entries).

Sub-pathway: dimethylallyl diphosphate from (2E)-4-hydroxy-3-methylbutenyl diphosphate
Step 1 of 1: 4-hydroxy-3-methylbut-2-enyl diphosphate reductase (EC 1.17.7.4). Genes: ispH (DSM104443_03720, A0A6M4GZE7)
  dimethylallyl diphosphate + 2 oxidized [2Fe-2S]-[ferredoxin] + H2O = (2E)-4-hydroxy-3-methylbut-2-enyl diphosphate + 2 reduced [2Fe-2S]-[ferredoxin] + 2 H(+) [RHEA:24825]
  isopentenyl diphosphate + 2 oxidized [2Fe-2S]-[ferredoxin] + H2O = (2E)-4-hydroxy-3-methylbut-2-enyl diphosphate + 2 reduced [2Fe-2S]-[ferredoxin] + 2 H(+) [RHEA:24488]
